One subsystem of AGORA2 Faecalibacterium prausnitzii ERR1022484, a genome-scale metabolic model of Faecalibacterium prausnitzii ERR1022484, version 2.01: 7 reactions and 1 gene.

1. Ferrochelatase, Cytosol
   Fe2+ + Protoporphyrin -> 2 H+ + Protoheme  (cytosol)

2. glutamate-1-semialdehyde aminotransferase, EC 5.4.3.8
   L-Glutamate 1-semialdehyde <-> 5-Amino-4-oxopentanoate  (cytosol)

3. Porphobilinogen Synthase, EC 4.2.1.24
   2 5-Amino-4-oxopentanoate -> 2 H2O + H+ + Porphobilinogen  (cytosol)

4. Hydroxymethylbilane Synthase, EC 2.5.1.61, 4.3.1.8
   H2O + 4 Porphobilinogen -> Hydroxymethylbilane + 4 Ammonium  (cytosol)

5. Uroporphyrinogen-Iii Synthase, EC 4.2.1.75
   Hydroxymethylbilane -> H2O + Uroporphyrinogen III  (cytosol)

6. Uroporphyrinogen Decarboxylase (Uroporphyrinogen Iii), EC 4.1.1.37
   4 H+ + Uroporphyrinogen III -> 4 CO2 + Coproporphyrinogen III  (cytosol)

7. Coproporphyrinogen Oxidase (O2 Required), EC 1.3.3.3
   Coproporphyrinogen III + 2 H+ + O2 -> 2 CO2 + 2 H2O + Protoporphyrinogen IX  (cytosol)
   Genes: ERR1022484.contigs.RAST.CDS.715

Subsystem: Heme synthesis